# Protein translocation > mitochondrion > outer mitochondrion membrane TOM translocation system

Organism: Cardamine hirsuta
Source: MapMan bin assignment (PLAZA 5.0)

Protein translocation > mitochondrion > outer mitochondrion membrane TOM translocation system > component Tom5 (1):
- CARHR205140

Protein translocation > mitochondrion > outer mitochondrion membrane TOM translocation system > component Tom6 (1):
CARHR039420

Protein translocation > mitochondrion > outer mitochondrion membrane TOM translocation system > component Tom7 (3):
CARHR046710 CARHR231140 CARHR272970

Protein translocation > mitochondrion > outer mitochondrion membrane TOM translocation system > component Tom22 (2):
CARHR003410, CARHR179430

Protein translocation > mitochondrion > outer mitochondrion membrane TOM translocation system > component Tom20 (3):
CARHR148300 CARHR213480 CARHR026980

Protein translocation > mitochondrion > outer mitochondrion membrane TOM translocation system > component Tom40 (2):
CARHR040410 CARHR095530

Protein translocation > mitochondrion > outer mitochondrion membrane TOM translocation system > component OM64 (1):
- CARHR203980

Identifier: 23.2.1
Parent bin: Protein translocation > mitochondrion
Child terms with annotated genes: Protein translocation > mitochondrion > outer mitochondrion membrane TOM translocation system > component Tom5 (1); Protein translocation > mitochondrion > outer mitochondrion membrane TOM translocation system > component Tom6 (1); Protein translocation > mitochondrion > outer mitochondrion membrane TOM translocation system > component Tom7 (3); Protein translocation > mitochondrion > outer mitochondrion membrane TOM translocation system > component Tom22 (2); Protein translocation > mitochondrion > outer mitochondrion membrane TOM translocation system > component Tom20 (3); Protein translocation > mitochondrion > outer mitochondrion membrane TOM translocation system > component Tom40 (2); Protein translocation > mitochondrion > outer mitochondrion membrane TOM translocation system > component OM64 (1)
